Pathway: D-Amino acid metabolism - Roseibium porphyridii
KEGG pathway rpop00470
Organism: Roseibium porphyridii (Prokaryotes > Bacteria > Alphaproteobacteria > Roseibium)
The steps and any description are KEGG's general ones. This genome's genes are matched to them by orthology.
Class: Metabolism > Metabolism of other amino acids

Hydroxyproline degradation, trans-4-hydroxy-L-proline => 2-oxoglutarate (module M00948, partly present):
1. Hydroxyproline <=> cis-4-Hydroxy-D-proline (R03296, EC 5.1.1.8). Catalysed by 4-hydroxyproline epimerase: K1718_27205.
2. cis-4-Hydroxy-D-proline => 1-Pyrroline-4-hydroxy-2-carboxylate. Reaction R11428. No gene is listed for this step.
3. 1-Pyrroline-4-hydroxy-2-carboxylate => 2,5-Dioxopentanoate. 1-Pyrroline-4-hydroxy-2-carboxylate + H2O <=> 2,5-Dioxopentanoate + Ammonia (R02280, EC 3.5.4.22). Catalysed by 1-pyrroline-4-hydroxy-2-carboxylate deaminase: K1718_27200.
4. 2,5-Dioxopentanoate => 2-Oxoglutarate. 2,5-Dioxopentanoate + NADP+ + H2O <=> 2-Oxoglutarate + NADPH + H+ (R00264, EC 1.2.1.26). Catalysed by 2,5-dioxopentanoate dehydrogenase: K1718_20805, K1718_24135.

Further reactions:
  D-Ornithine <=> 5-Amino-2-oxopentanoic acid. D-Ornithine + 2-Oxo acid <=> 5-Amino-2-oxopentanoic acid + D-Amino acid (R02459, EC 2.6.1.21). Catalysed by D-alanine transaminase: K1718_14900.
  D-Arginine <=> 5-Guanidino-2-oxopentanoate. D-Arginine + 2-Oxo acid <=> 5-Guanidino-2-oxopentanoate + D-Amino acid (R02924, EC 2.6.1.21). Catalysed by D-alanine transaminase: K1718_14900.
  L-Arginine <=> D-Arginine (R00567, EC 5.1.1.10). Catalysed by amino-acid racemase: K1718_11355.
  L-Alanine <=> D-Alanine (R00401, EC 5.1.1.1). Catalysed by alanine racemase: alr (K1718_17965).
  D-Alanine <=> Pyruvate. D-Alanine + 2-Oxoglutarate <=> Pyruvate + D-Glutamate (R01148, EC 2.6.1.21). Catalysed by D-alanine transaminase: K1718_14900.
  D-Alanine => D-Alanyl-D-alanine. ATP + 2 D-Alanine <=> ADP + Orthophosphate + D-Alanyl-D-alanine (R01150, EC 6.3.2.4). Catalysed by D-alanine-D-alanine ligase: K1718_09895.
  D-Alanine <=> Pyruvate. D-Amino acid + Pyruvate <=> 2-Oxo acid + D-Alanine (R01344, EC 2.6.1.21). Catalysed by D-alanine transaminase: K1718_14900.
  L-Aspartate <=> D-Aspartate (R00491, EC 5.1.1.13). Catalysed by aspartate racemase: K1718_12020.
  L-Glutamine <=> D-Glutamine (R00579, EC 5.1.1.10). Catalysed by amino-acid racemase: K1718_11355.
  D-Glutamine => D-Glutamate. D-Glutamine + H2O <=> D-Glutamate + Ammonia (R01579, EC 3.5.1.2). Catalysed by glutaminase: K1718_26735; phosphoribosylformylglycinamidine synthase subunit PurQ / glutaminase: purQ (K1718_11795).
  D-Glutamate => UDP-N-acetylmuramoyl-L-alanyl-D-glutamate. ATP + UDP-N-acetylmuramoyl-L-alanine + D-Glutamate <=> ADP + Orthophosphate + UDP-N-acetylmuramoyl-L-alanyl-D-glutamate (R02783, EC 6.3.2.9). Catalysed by UDP-N-acetylmuramoylalanine--D-glutamate ligase: murD (K1718_09870).
  D-Glutamate => N-Acetyl-D-glutamate. D-Glutamate + Acetyl-CoA <=> N-Acetyl-D-glutamate + CoA (R13096, EC 2.3.1.-). Catalysed by D-glutamate N-acetyltransferase: K1718_10885.
  N-Acetyl-D-glutamate <=> N-Acetyl-L-glutamate (R13097, EC 5.1.1.25). Catalysed by L-Ala-D/L-Glu epimerase / N-acetyl-D-glutamate racemase: K1718_10880.
  L-Glutamate <=> D-Glutamate (R00260, EC 5.1.1.3). Catalysed by glutamate racemase: murI (K1718_11635).
  L-Serine <=> D-Serine (R00589, EC 5.1.1.10). Catalysed by amino-acid racemase: K1718_11355.
  L-Ornithine <=> D-Ornithine (R00672, EC 5.1.1.10). Catalysed by amino-acid racemase: K1718_11355.
  D-Phenylalanine <=> Phenylpyruvate. D-Phenylalanine + 2-Oxoglutarate <=> Phenylpyruvate + D-Glutamate (R01582, EC 2.6.1.21). Catalysed by D-alanine transaminase: K1718_14900.
  L-Cysteine <=> D-Cysteine (R00903, EC 5.1.1.10). Catalysed by amino-acid racemase: K1718_11355.
  LL-2,6-Diaminoheptanedioate <=> meso-2,6-Diaminoheptanedioate (R02735, EC 5.1.1.7). Catalysed by diaminopimelate epimerase: dapF (K1718_03155).
  meso-2,6-Diaminoheptanedioate => L-Lysine. meso-2,6-Diaminoheptanedioate <=> L-Lysine + CO2 (R00451, EC 4.1.1.20). Catalysed by diaminopimelate decarboxylase: lysA (K1718_02590).
  L-Lysine <=> D-Lysine (R00460, EC 5.1.1.10). Catalysed by amino-acid racemase: K1718_11355.
  D-Lysine => 6-Amino-2-oxohexanoate. D-Lysine + 2-Oxo acid <=> 6-Amino-2-oxohexanoate + D-Amino acid (R02851, EC 2.6.1.21). Catalysed by D-alanine transaminase: K1718_14900.
